Organism: Acer truncatum
Source: MapMan bin assignment (PLAZA 5.0)

Oxidase (1):
Atru.chr6.2563

MapMan bin: Nutrient uptake > sulfur assimilation > sulfite detoxification
Identifier: 25.2.2
Parent bin: Nutrient uptake > sulfur assimilation
Child terms with annotated genes: Nutrient uptake > sulfur assimilation > sulfite detoxification > sulfite oxidase (1)
